A KEGG organism pathway
Organism: Trichoderma atroviride (Eukaryotes > Fungi > Ascomycetes > Sordariomycetes)
The steps and any description are KEGG's general ones. This genome's genes are matched to them by orthology.

## Interactions and regulation (reference wiring, genes placed by orthology)
- TrAtP1_008557 binds TrAtP1_002002.
- TrAtP1_008792 activates TrAtP1_002002 by binding.
- TrAtP1_008792 activates TrAtP1_012713.

## Genes
- TrAtP1_012822 (25775602): (RefSeq) uncharacterized protein [K00850; EC 2.7.1.11]
- TrAtP1_002624 (25780341): (RefSeq) uncharacterized protein [K01689; EC 4.2.1.11]
- TrAtP1_007983 (25780767): (RefSeq) uncharacterized protein [K01689; EC 4.2.1.11]
- TrAtP1_008225 (25776645): (RefSeq) uncharacterized protein [K03514; EC 2.7.7.19]
- TrAtP1_012787 (25775604): exosome complex component RRP45 [K03678]
- TrAtP1_001729 (25776005): molecular chaperone DnaK [K04043]
- TrAtP1_000424 (25780879): (RefSeq) uncharacterized protein [K04077; EC 5.6.1.7]
- TrAtP1_011239 (25779416): exosome complex component CSL4 [K07573]
- TrAtP1_001131 (25777448): (RefSeq) uncharacterized protein [K10643; EC 2.3.2.27]
- TrAtP1_000176 (25784903): exosome complex component RRP41 [K11600]
- TrAtP1_008557 (25777988): (RefSeq) uncharacterized protein [K12571; EC 3.1.13.4]
- TrAtP1_002002 (25779197): PAB-dependent poly(A)-specific ribonuclease subunit 3 [K12572]
- TrAtP1_006995 (25784842): CCR4-NOT transcription complex subunit 3 [K12580]
- TrAtP1_012713 (25776691): CCR4-NOT transcription complex subunit 7/8 [K12581]
- TrAtP1_001424 (25780390): (RefSeq) uncharacterized protein [K12584; EC 3.6.1.59]
- TrAtP1_003546 (25774974): exosome complex exonuclease DIS3/RRP44 [K12585; EC 3.1.13.-]
- TrAtP1_012814 (25781371): exosome complex component RRP43 [K12586]
- TrAtP1_005854 (25784504): exosome complex component MTR3 [K12587]
- TrAtP1_003758 (25781582): exosome complex component RRP42 [K12589]
- TrAtP1_007943 (25780758): exosome complex component RRP46 [K12590]
- TrAtP1_008340 (25776880): exosome complex exonuclease RRP6 [K12591; EC 3.1.13.-]
- TrAtP1_001942 (25776011): exosome complex protein LRP1 [K12592]
- TrAtP1_009399 (25785154): (RefSeq) uncharacterized protein [K12598; EC 5.6.2.6]
- TrAtP1_002222 (90958970): (RefSeq) uncharacterized protein [K12599; EC 5.6.2.6]
- TrAtP1_008188 (25785415): superkiller protein 3 [K12600]
- TrAtP1_004076 (25775956): superkiller protein 8 [K12601]
- TrAtP1_010824 (25776379): (RefSeq) uncharacterized protein [K12603; EC 3.1.13.4]
- TrAtP1_008596 (25777992): CCR4-NOT transcription complex subunit 1 [K12604]
- TrAtP1_001669 (25783524): CCR4-NOT transcription complex subunit 2 [K12605]
- TrAtP1_001006 (25776753): CCR4-NOT transcription complex subunit 9 [K12606]
- TrAtP1_011171 (25780640): CCR4-NOT complex subunit CAF16 [K12608]
- TrAtP1_004499 (25778633): CCR4-NOT transcriptional complex subunit CAF120 [K12609]
- TrAtP1_010009 (25779573): (RefSeq) uncharacterized protein [K12613; EC 3.6.1.62]
- TrAtP1_008310 (25784120): (RefSeq) uncharacterized protein [K12614; EC 5.6.2.7]
- TrAtP1_012769 (25777863): enhancer of mRNA-decapping protein 3 [K12615]
- TrAtP1_007389 (25777575): DNA topoisomerase 2-associated protein PAT1 [K12617]
- TrAtP1_011304 (25778182): 5'-3' exoribonuclease 1 [K12618; EC 3.1.13.-]
- TrAtP1_008015 (25779444): 5'-3' exoribonuclease 2 [K12619; EC 3.1.13.-]
- TrAtP1_003753 (25785453): U6 snRNA-associated Sm-like protein LSm1 [K12620]
- TrAtP1_004364 (25775447): U6 snRNA-associated Sm-like protein LSm2 [K12621]
- TrAtP1_005311 (25781324): U6 snRNA-associated Sm-like protein LSm3 [K12622]
- TrAtP1_001197 (25779202): U6 snRNA-associated Sm-like protein LSm4 [K12623]
- TrAtP1_011282 (25778658): U6 snRNA-associated Sm-like protein LSm5 [K12624]
- TrAtP1_004527 (25777478): U6 snRNA-associated Sm-like protein LSm6 [K12625]
- TrAtP1_002001 (25781838): U6 snRNA-associated Sm-like protein LSm7 [K12626]
- TrAtP1_000746 (25782628): U6 snRNA-associated Sm-like protein LSm8 [K12627]
- TrAtP1_008792 (25785436): polyadenylate-binding protein [K13126]

This pathway is RNA degradation - Trichoderma atroviride.
KEGG pathway tatv03018
Class: Genetic Information Processing > Folding, sorting and degradation
